Organism: Murinocardiopsis flavida. Proteins placed by automatic annotation (unreviewed entries).

Sub-pathway: malonate and urea from uracil
Step 2 of 3: barbiturase (EC 3.5.2.1). Genes: CLV63_1273 (A0A2P8CW01)
  barbiturate + H2O = 3-oxo-3-ureidopropanoate [RHEA:18653]

Pathway: uracil degradation via oxidative pathway (pyrimidine metabolism) in Murinocardiopsis flavida.
